Organism: Brachypodium distachyon
Source: BrachypodiumCyc table of 20230103 (computationally predicted pathway/genome database)

Reactions in order:
1. glycerone phosphate + NAD(P)H + H+ => sn-glycerol 3-phosphate + NAD(P)+ (EC 1.1.1.94)
   no enzyme is linked to this step in the database
2. an acyl-CoA + sn-glycerol 3-phosphate => a 2-lysophosphatidate + coenzyme A (EC 2.3.1.15)
   enzyme: acyl-CoA:sn-glycerol-3-phosphate 1-O-acyltransferase, encoded by Bradi1g02805, Bradi1g09480, Bradi1g25790, Bradi1g73935, Bradi2g11450, Bradi2g23400, Bradi2g23420, Bradi2g33165, Bradi2g41702, Bradi2g44377, Bradi2g55290, Bradi2g60975, Bradi2g61040, Bradi3g26655, Bradi3g34260, Bradi3g37245, Bradi4g04550
3. an acyl-CoA + a 2-lysophosphatidate => a phosphatidate + coenzyme A (EC 2.3.1.51)
   enzyme: acyl-CoA:1-acyl-sn-glycerol-3-phosphate 2-O-acyltransferase, encoded by Bradi1g78714, Bradi2g20650, Bradi3g29900, Bradi4g06330, Bradi4g12190, Bradi4g35382
4. CTP + a phosphatidate + H+ => a CDP-diacylglycerol + diphosphate (EC 2.7.7.41)
   enzyme: CTP:phosphatidate cytidyltransferase, encoded by Bradi1g05050, Bradi2g50390, Bradi3g02640, Bradi4g16540
5. a CDP-diacylglycerol + sn-glycerol 3-phosphate => CMP + a phosphatidylglycerophosphate + H+ (EC 2.7.8.5)
   enzyme: phosphatidylglycerophosphate synthase, encoded by Bradi2g52187
6. a phosphatidylglycerophosphate + H2O => a phosphatidylglycerol + phosphate (EC 3.1.3.27)
   enzyme: phosphatidylglycerophosphatase, encoded by Bradi2g52356

Genes (29): Bradi1g02805, Bradi1g09480, Bradi1g25790, Bradi1g73935, Bradi2g11450, Bradi2g23400, Bradi2g23420, Bradi2g33165, Bradi2g41702, Bradi2g44377, Bradi2g55290, Bradi2g60975, Bradi2g61040, Bradi3g26655, Bradi3g34260, Bradi3g37245, Bradi4g04550, Bradi1g78714, Bradi2g20650, Bradi3g29900, Bradi4g06330, Bradi4g12190, Bradi4g35382, Bradi1g05050, Bradi2g50390, Bradi3g02640, Bradi4g16540, Bradi2g52187, Bradi2g52356

The pathway described above is: phosphatidylglycerol biosynthesis II (non-plastidic)

Identifier: PWY4FS-8
Pathway class: Phosphatidylglycerol Biosynthesis
Sub-pathways: CDP-diacylglycerol biosynthesis I
Evidence in the reference record: computational

Summary (from the reference record of this pathway):
The biosynthesis of phosphatidylglycerol occurs at three subcellular locations, chloroplast, mitochondrion and ER. The chloroplastidic pathway (phosphatidylglycerol biosynthesis I (plastidic)) utilizes acyl-ACP as the acyl-donor [PMID 16774646], whereas the non-chloroplastidic pathway (depicted here) uses acyl-CoA as the acyl-donor.
